Organism: Salvia bowleyana
Source: MapMan bin assignment (PLAZA 5.0)

Genes assigned to this bin (10):
SalBow6G5441, SalBow4G0739, SalBow8G0737, SalBow7G3868, SalBow4G3021, SalBow3G4620, SalBow6G5690, SalBow8G2989, SalBow6G2023, SalBow3G1759

MapMan bin: Solute transport > carrier-mediated transport > DMT superfamily > solute transporter (NIPA)
Identifier: 24.2.1.4
Parent bin: Solute transport > carrier-mediated transport > DMT superfamily
